(S)-3-hydroxy-3-methylglutaryl-CoA degradation in Pluvianellus socialis

Class: Metabolic intermediate metabolism. Proteins placed by automatic annotation (unreviewed entries).

Sub-pathway: acetoacetate from (S)-3-hydroxy-3-methylglutaryl-CoA
Step 1 of 1: hydroxymethylglutaryl-CoA lyase (EC 4.1.3.4). Genes: Hmgcll1 (PLUSOC_R13347, A0A7L3D6B8), Hmgcl (PLUSOC_R00705, A0A7L3DMY3)
  (3S)-3-hydroxy-3-methylglutaryl-CoA = acetoacetate + acetyl-CoA [RHEA:24404]
